Valine, leucine and isoleucine biosynthesis in Corynebacterium canis
Subsystem of 679663.3 (emmamglass/ProbioticsAndWomensHealth), a genome-scale metabolic model of Corynebacterium canis. It holds 17 reactions and 10 genes.
The model file names no subsystems; reactions are grouped by the subsystem or pathway that their identifiers have in BiGG, VMH, KEGG or MetaCyc, so a group may be only a fragment of its pathway.
The model names genes by KEGG entries, such as caqu:CAQU_05465. These are probably homologs, not this organism's own genes.

reaction | equation | compartment | EC | gene rule | PMID
Dihydroxy-Acid Dehydratase | 2,3-Dihydroxy-3-methylvalerate => H2O + 3MOP | cytosol | 4.2.1.9 | caqu:CAQU_05465 | -
(S)-2-acetolactate pyruvate-lyase (carboxylating) | 2 Pyruvate + H+ => CO2 + (2S)-2-hydroxy-2-methyl-3-oxobutanoate | cytosol | 2.2.1.6, 4.1.3.18 | cdx:CDES_06170 or caqu:CAQU_05480 | -
(R)-2,3-Dihydroxy-3-methylbutanoate:NADP+ oxidoreductase (isomerizing) | NADPH + H+ + (2S)-2-hydroxy-2-methyl-3-oxobutanoate <=> NADP + (2R)-2,3-dihydroxy-3-methylbutanoate | cytosol | 1.1.1.86 | caz:CARG_04035 or cstr:CBE89_07870 | -
(R)-2,3-Dihydroxy-3-methylbutanoate hydro-lyase | (2R)-2,3-dihydroxy-3-methylbutanoate => H2O + 3-Methyl-2-oxobutanoate | cytosol | 4.2.1.9 | caqu:CAQU_05465 | -
2-Isopropylmalate Synthase | H2O + Acetyl-CoA + 3-Methyl-2-oxobutanoate => 2-Isopropylmalate + CoA + H+ | cytosol | 2.3.3.13, 4.1.3.12 | cmv:CMUST_00905 | -
Isopropylmalate Isomerase | 2-Isopropylmalate <=> 2-Isopropylmaleate + H2O | cytosol | 4.2.1.33 | caqu:CAQU_05655 or chn:A605_06620 | -
Isopropylmalate Isomerase | 3-Isopropylmalate <=> H2O + 2-Isopropylmaleate | cytosol | 4.2.1.33 | caqu:CAQU_05655 or chn:A605_06620 | -
Valine--Pyruvate Aminotransferase | Pyruvate + L-Valine <=> L-Alanine + 3-Methyl-2-oxobutanoate | cytosol | 2.6.1.66 | ccjz:ccrud_12830 | -
(S)-2-Acetolactate methylmutase | (2S)-2-hydroxy-2-methyl-3-oxobutanoate <=> 2-Oxo-3-hydroxyisovalerate | cytosol | 1.1.1.86, 5.4.99.3 | caz:CARG_04035 or cstr:CBE89_07870 | -
(R)-2,3-Dihydroxy-3-methylbutanoate:NADP+ oxidoreductase | NADP + 2,3-Dihydroxy-isovalerate <=> NADPH + H+ + 2-Oxo-3-hydroxyisovalerate | cytosol | 1.1.1.86 | caz:CARG_04035 or cstr:CBE89_07870 | -
(R)-2-Methylmalate Hydro-Lyase | D-Citramalate <=> H2O + Citraconate | cytosol | 4.2.1.35 | caqu:CAQU_05655 or chn:A605_06620 | -
2-methylmaleate hydratase | Citraconate + H2O <=> D-erythro-3-Methylmalate | cytosol | - | caqu:CAQU_05655 or chn:A605_06620 | -
(2R,3S)-3-methylmalate:NAD+ oxidoreductase | NAD + D-erythro-3-Methylmalate => NADH + CO2 + 2-Oxobutyrate | cytosol | 1.1.1.85 | cstr:CBE89_07850 | -
Acetolactate Synthase | Pyruvate + H+ + 2-Oxobutyrate <=> CO2 + 2-Aceto-2-hydroxybutanoate | cytosol | 2.2.1.6 | cdx:CDES_06170 or caqu:CAQU_05480 | -
(S)-2-Aceto-2-hydroxybutanoate:NADP+ oxidoreductase (isomerizing) | 2-Aceto-2-hydroxybutanoate <=> (R)-3-Hydroxy-3-methyl-2-oxopentanoate | cytosol | 1.1.1.86, 5.4.99.3 | caz:CARG_04035 or cstr:CBE89_07870 | -
(R)-2,3-Dihydroxy-3-methylpentanoate:NADP+ oxidoreductase | NADP + 2,3-Dihydroxy-3-methylvalerate <=> NADPH + H+ + (R)-3-Hydroxy-3-methyl-2-oxopentanoate | cytosol | 1.1.1.86 | caz:CARG_04035 or cstr:CBE89_07870 | -
(2R,3S)-3-isopropylmalate:NAD+ oxidoreductase | NAD + 3-Isopropylmalate <=> 2-isopropyl-3-oxosuccinate + NADH + H+ | cytosol | 1.1.1.85 | cstr:CBE89_07850 | -

Genes: caqu:CAQU_05465, cmv:CMUST_00905, cdx:CDES_06170, caqu:CAQU_05480, caqu:CAQU_05655, chn:A605_06620, caz:CARG_04035, cstr:CBE89_07870, ccjz:ccrud_12830, cstr:CBE89_07850